MapMan bin: Solute transport > channels > MCU calcium uniporter complex
Species: Daucus carota
Database: MapMan bin assignment (PLAZA 5.0)
Identifier: 24.3.15
Parent bin: Solute transport > channels
Child terms with annotated genes: Solute transport > channels > MCU calcium uniporter complex > channel component MCU (4); Solute transport > channels > MCU calcium uniporter complex > regulator component MICU (2)

Solute transport > channels > MCU calcium uniporter complex > channel component MCU (4):
DCAR_019506, DCAR_010971, DCAR_012755, DCAR_018593

Solute transport > channels > MCU calcium uniporter complex > regulator component MICU (2):
DCAR_003108, DCAR_009346
